CTP biosynthesis via de novo pathway in Microbacter margulisiae

Class: Pyrimidine metabolism. Proteins placed by automatic annotation (unreviewed entries).

Sub-pathway: UDP from UMP (UMPK route)
Step 1 of 1: UMP kinase (EC 2.7.4.22). Genes: pyrH (FHX64_001862, A0A7W5H2L1)
  UMP + ATP = UDP + ADP [RHEA:24400]

Sub-pathway: CTP from UDP
Step 2 of 2: CTP synthase (glutamine hydrolyzing) (EC 6.3.4.2). Genes: pyrG (FHX64_000014, A0A7W5DN74)
  UTP + L-glutamine + ATP + H2O = CTP + L-glutamate + ADP + phosphate + 2 H(+) [RHEA:26426]
  L-glutamine + H2O = L-glutamate + NH4(+) [RHEA:15889]
  UTP + NH4(+) + ATP = CTP + ADP + phosphate + 2 H(+) [RHEA:16597]
